# Protein biosynthesis > organelle machinery > plastidial ribosome > small ribosomal subunit proteome > component psPSRP3

Organism: Miscanthus sinensis
Source: MapMan bin assignment (PLAZA 5.0)

Genes assigned to this bin (2):
- Misin12G107000
- Misin11G097500

Identifier: 17.7.2.2.23
Parent bin: Protein biosynthesis > organelle machinery > plastidial ribosome > small ribosomal subunit proteome
